Organism: Zea mays Il14H
Source: MaizeGDB_E2P2_Il14H E2P2 pathway table (computationally predicted pathway/genome database)

Steps:
1. L-lysine + 2-oxoglutarate <=> 6-amino-2-oxohexanoate + L-glutamate (EC 2.6.1.-)
   no enzyme is linked to this step in the database
2. 6-amino-2-oxohexanoate <=> H+ + 1-piperideine-2-carboxylate + H2O (spontaneous)
3. 1-piperideine-2-carboxylate + NAD(P)H + 2 H+ => L-pipecolate + NAD(P)+ (EC 1.5.1.1)
   enzyme: 1-piperideine-2-carboxylate/1-pyrroline-2-carboxylate reductase [NAD(P)H], encoded by Zm00028ab021770
4. L-pipecolate + dioxygen + NADH => N-hydroxy-L-pipecolate + H2O + NAD+ (EC 1.14.13.M77)
   no enzyme is linked to this step in the database

Genes (1): Zm00028ab021770

Pathway name: L-pipecolate biosynthesis

Identifier: PWY-7861
Pathway class: Secondary Metabolite Biosynthesis
Expected taxonomic range: Viridiplantae
Expected taxonomic range: Viridiplantae
References: PMID 27758894, 23221596, 14729919

Summary (from the reference record of this pathway):
Systemic acquired resistance (SAR) is an immune response induced in the distal parts of plants following defense activation in local tissue. Following local infection, mobile signals (that are still unidentified) are generated and transported to other parts of the plant, leading to activation of long-lasting protection against a broad spectrum of microbial pathogens. Salicylic acid is required for both SAR and local defense responses, but is unlikely to function as the mobile signal. L-pipecolate is known to be a critical regulator of inducible plant immunity, but is also unlikely to be the mobile signal [PMID 23221596]. Among the genes that have been found to play important roles in plant defense responses are ALD1, SARD4, and FMO1. While it has been konwn for some time that ALD1 encodes an aminotransferase that acts on L-lysine [PMID 14729919], it was shown only in 2016 that its product, 6-amino-2-oxohexanoate, is converted to 1-piperideine-2-carboxylate, which serves as the substrate for the product of the SARD4 gene, producing L-pipecolate [PMID 27758894]. FMO1 encodes a monooxygenase that is required for both local resistance and systemic acquired resistance (SAR) [PMID 16531493, 16856982, 16778014], but the mechanism by which it regulates plant immunity is still unknown. However, it is likely that FMO1 is involved in the synthesis of a defense signal molecule that is derived from L-pipecolate [PMID 27758894].
